# Polyketide sugar unit biosynthesis - Marinibacterium sp. SX1
KEGG pathway masx00523
Organism: Marinibacterium sp. SX1 (Prokaryotes > Bacteria > Alphaproteobacteria > Marinibacterium)
Genes are placed on KEGG's reference pathway by orthology. The organism may not use every step.
Only part of this genome's gene assignments is listed here.
Class: Metabolism > Metabolism of terpenoids and polyketides

Reactions:
dTDP-glucose => dTDP-4-oxo-6-deoxy-D-glucose. dTDP-glucose <=> dTDP-4-oxo-6-deoxy-D-glucose + H2O (R06513, EC 4.2.1.46). Catalysed by dTDP-glucose 4,6-dehydratase: rfbB (ACK3BB_27320).
